# Exopolysaccharide biosynthesis - Leadbetterella byssophila
KEGG pathway lby00543
Organism: Leadbetterella byssophila (Prokaryotes > Bacteria > Bacteroidota > Leadbetterella)
Derived from the reference map by orthology, which does not show that the pathway is active here.
Class: Metabolism > Glycan biosynthesis and metabolism

Extracellular polysaccharides or exopolysaccharides (EPS) are diverse macromolecules synthesized by microorganisms and secreted into the surrounding environment. Major parts of biofilms for bacterial communities are formed by exopolysaccharides, such as colonic acid, alginate, Psl polysaccharide, poly-N-acetyl-glucosamine and vibrio polysaccharide. Other examples of EPSs include amylovoran and stewartan in plant-pathogenic bacteria, as well as industrially used xanthan.

Genes:
Lbys_1215: transferase hexapeptide repeat containing protein [K03818; EC 2.3.1.-]
Lbys_1214: Glycosyl transferase, family 4, conserved region [K02851; EC 2.7.8.33, 2.7.8.35]
Lbys_1672: membrane bound O-acyl transferase MBOAT family protein [K19294]
Lbys_1849: membrane bound O-acyl transferase MBOAT family protein [K19294]
Lbys_0477: Serine O-acetyltransferase [K00640; EC 2.3.1.30]
Lbys_2471: transferase hexapeptide repeat containing protein [K00640; EC 2.3.1.30]
